Gut microbiome atlas model msp_0987: Fatty acid biosynthesis
Organism: unclassified Bacteroidales (metagenomic species pangenome msp_0987)
46 reactions.
The model file names no subsystems; reactions are grouped by the subsystem or pathway that their identifiers have in BiGG, VMH, KEGG or MetaCyc, so a group may be only a fragment of its pathway.

reaction | equation | compartment | EC | gene rule | PMID
rxn00533: Acetyl-CoA:carbon-dioxide ligase (ADP-forming) | ATP + Acetyl-CoA + H2CO3 ⇌ ADP + Phosphate + H+ + Malonyl-CoA | cytosol | 6.4.1.2 | - | -
rxn05465: malonyl-ACP:[acyl-carrier-protein] transferase | Malonyl-CoA + ACP ⇌ CoA + Malonyl-acyl-carrierprotein- | cytosol | 2.3.1.0, 2.3.1.39, 2.3.1.85, 2.3.1.86 | - | -
rxn05343: Octanoyl-[acyl-carrier protein]:malonyl-[acyl-carrier-protein] | H+ + Octanoyl-ACP + Malonyl-acyl-carrierprotein- → CO2 + 3-oxodecanoyl-acp + ACP | cytosol | 2.3.1.41, 2.3.1.85, 2.3.1.86, 2.3.1.179, 2.3.1.180 | - | -
rxn05338: (3R)-3-Hydroxydecanoyl-[acyl-carrier-protein]:NADP+ oxidoreductase | NADPH + H+ + 3-oxodecanoyl-acp → NADP + (R)-3-Hydroxydecanoyl-[acyl-carrier protein] | cytosol | 1.1.1.100, 2.3.1.85, 2.3.1.86 | - | -
rxn05333: (3R)-3-Hydroxybutanoyl-[acyl-carrier-protein] hydro-lyase | (R)-3-Hydroxydecanoyl-[acyl-carrier protein] ⇌ H2O + (2E)-Decenoyl-[acp] | cytosol | 2.3.1.85, 2.3.1.86, 4.2.1.58, 4.2.1.60, 4.2.1.61 | - | -
rxn05327: Decanoyl-[acyl-carrier protein]:malonyl-CoA | NADH + H+ + (2E)-Decenoyl-[acp] → NAD + Decanoyl-ACP | cytosol | 1.3.1.9, 2.3.1.86 | - | -
rxn05348: Decanoyl-[acyl-carrier protein]:malonyl-[acyl-carrier-protein] | H+ + Decanoyl-ACP + Malonyl-acyl-carrierprotein- → CO2 + 3-oxododecanoyl-acp + ACP | cytosol | 2.3.1.41, 2.3.1.85, 2.3.1.86, 2.3.1.179, 2.3.1.180 | - | -
rxn05340: (3R)-3-Hydroxydodecanoyl-[acyl-carrier-protein]:NADP+ oxidoreductase | NADPH + H+ + 3-oxododecanoyl-acp → NADP + D-3-Hydroxydodecanoyl-[acp] | cytosol | 1.1.1.100, 2.3.1.85, 2.3.1.86 | - | -
rxn05331: (3R)-3-Hydroxybutanoyl-[acyl-carrier-protein] hydro-lyase | D-3-Hydroxydodecanoyl-[acp] ⇌ H2O + (2E)-Dodecenoyl-[acp] | cytosol | 2.3.1.85, 2.3.1.86, 4.2.1.58, 4.2.1.60, 4.2.1.61 | - | -
rxn05324: Dodecanoyl-[acyl-carrier protein]:malonyl-CoA | NADH + H+ + (2E)-Dodecenoyl-[acp] → NAD + Dodecanoyl-ACP | cytosol | 1.3.1.9, 2.3.1.86 | - | -
rxn05345: dodecanoyl-[acyl-carrier-protein]:malonyl-[acyl-carrier-protein] | H+ + Dodecanoyl-ACP + Malonyl-acyl-carrierprotein- → CO2 + 3-oxotetradecanoyl-acp + ACP | cytosol | 2.3.1.41, 2.3.1.85, 2.3.1.86, 2.3.1.179, 2.3.1.180 | - | -
rxn05342: (3R)-3-Hydroxytetradecanoyl-[acyl-carrier-protein]:NADP+ | NADPH + H+ + 3-oxotetradecanoyl-acp → NADP + HMA | cytosol | 1.1.1.100, 2.3.1.85, 2.3.1.86 | - | -
rxn05335: (3R)-3-Hydroxypalmitoyl-[acyl-carrier-protein] hydro-lyase | HMA ⇌ H2O + (2E)-Tetradecenoyl-[acp] | cytosol | 2.3.1.85, 2.3.1.86, 4.2.1.61 | - | -
rxn05323: Tetradecanoyl-[acyl-carrier protein]:malonyl-CoA | NADH + H+ + (2E)-Tetradecenoyl-[acp] → NAD + Myristoyl-ACP | cytosol | 1.3.1.9, 2.3.1.86 | - | -
rxn05344: Tetradecanoyl-[acyl-carrier protein]:malonyl-[acyl-carrier-protein] | H+ + Myristoyl-ACP + Malonyl-acyl-carrierprotein- → CO2 + 3-oxohexadecanoyl-acp + ACP | cytosol | 2.3.1.41, 2.3.1.85, 2.3.1.86, 2.3.1.179, 2.3.1.180 | - | -
rxn05336: (3R)-3-Hydroxypalmitoyl-[acyl-carrier-protein]:NADP+ oxidoreductase | NADPH + H+ + 3-oxohexadecanoyl-acp → NADP + R-3-hydroxypalmitoyl-acyl-carrierprotein- | cytosol | 1.1.1.100, 2.3.1.85, 2.3.1.86 | - | -
rxn05332: (3R)-3-Hydroxypalmitoyl-[acyl-carrier-protein] hydro-lyase | R-3-hydroxypalmitoyl-acyl-carrierprotein- ⇌ H2O + (2E)-Hexadecenoyl-[acp] | cytosol | 2.3.1.85, 2.3.1.86, 4.2.1.61 | - | -
rxn05328: Hexadecanoyl-[acyl-carrier protein]:malonyl-CoA | NADH + H+ + (2E)-Hexadecenoyl-[acp] → NAD + hexadecanoyl-acp | cytosol | 1.3.1.9, 2.3.1.86 | - | -
rxn05354: Hexadecanoyl-[acyl-carrier protein:malonyl-CoA | NADPH + H+ + (2E)-Hexadecenoyl-[acp] → NADP + hexadecanoyl-acp | cytosol | 1.3.1.10, 2.3.1.85 | - | -
rxn05351: Tetradecanoyl-[acyl-carrier protein]:malonyl-CoA | NADPH + H+ + (2E)-Tetradecenoyl-[acp] → NADP + Myristoyl-ACP | cytosol | 1.3.1.10, 2.3.1.85 | - | -
rxn06556: Dodecanoyl-[acyl-carrier-protein] hydrolase | H2O + Dodecanoyl-ACP → H+ + ddca + ACP | cytosol | 3.1.2.21, 3.1.2.14 | - | -
rxn05355: Dodecanoyl-[acyl-carrier protein]: malonyl-CoA | NADPH + H+ + (2E)-Dodecenoyl-[acp] → NADP + Dodecanoyl-ACP | cytosol | 1.3.1.10, 2.3.1.85 | - | -
rxn08433: fatty-acyl-ACP hydrolase | H2O + Decanoyl-ACP → H+ + Decanoate + ACP | cytosol | 3.1.2.14, 3.1.2.- | - | -
rxn05356: Decanoyl-[acyl-carrier protein]:malonyl-CoA | NADPH + H+ + (2E)-Decenoyl-[acp] → NADP + Decanoyl-ACP | cytosol | 1.3.1.10, 2.3.1.85 | - | -
rxn05346: butyryl-[acyl-carrier protein]:malonyl-[acyl-carrier-protein] | H+ + Butyryl-ACP + Malonyl-acyl-carrierprotein- → CO2 + 3-Oxohexanoyl-[acp] + ACP | cytosol | 2.3.1.41, 2.3.1.85, 2.3.1.86, 2.3.1.179, 2.3.1.180 | - | -
rxn05337: (3R)-3-Hydroxyhexanoyl-[acyl-carrier-protein]:NADP+ oxidoreductase | NADPH + H+ + 3-Oxohexanoyl-[acp] → NADP + D-3-Hydroxyhexanoyl-[acp] | cytosol | 1.1.1.100, 2.3.1.85, 2.3.1.86 | - | -
rxn05330: (3R)-3-Hydroxybutanoyl-[acyl-carrier-protein] hydro-lyase | D-3-Hydroxyhexanoyl-[acp] ⇌ H2O + (2E)-Hexenoyl-[acp] | cytosol | 2.3.1.85, 2.3.1.86, 4.2.1.58 | - | -
rxn05326: Hexanoyl-[acyl-carrier protein]:malonyl-CoA | NADH + H+ + (2E)-Hexenoyl-[acp] → NAD + Hexanoyl-ACP | cytosol | 1.3.1.9, 2.3.1.86 | - | -
rxn05350: hexanoyl-[acyl-carrier protein]:malonyl-[acyl-carrier-protein] | H+ + Hexanoyl-ACP + Malonyl-acyl-carrierprotein- → CO2 + 3-oxooctanoyl-acp + ACP | cytosol | 2.3.1.41, 2.3.1.85, 2.3.1.86, 2.3.1.179, 2.3.1.180 | - | -
rxn05341: (3R)-3-Hydroxyoctanoyl-[acyl-carrier-protein]:NADP+ oxidoreductase | NADPH + H+ + 3-oxooctanoyl-acp → NADP + (R)-3-Hydroxyoctanoyl-[acyl-carrier protein] | cytosol | 1.1.1.100, 2.3.1.85, 2.3.1.86 | - | -
rxn05334: (3R)-3-Hydroxybutanoyl-[acyl-carrier-protein] hydro-lyase | (R)-3-Hydroxyoctanoyl-[acyl-carrier protein] ⇌ H2O + (2E)-Octenoyl-[acp] | cytosol | 2.3.1.85, 2.3.1.86, 4.2.1.58, 4.2.1.59, 4.2.1.61 | - | -
rxn05325: Octanoyl-[acyl-carrier protein]:malonyl-CoA | NADH + H+ + (2E)-Octenoyl-[acp] → NAD + Octanoyl-ACP | cytosol | 1.3.1.9, 2.3.1.86 | - | -
rxn08438: fatty-acyl-ACP hydrolase | H2O + Octanoyl-ACP → H+ + octanoate + ACP | cytosol | 3.1.2.14, 3.1.2.- | - | -
rxn05352: Octanoyl-[acyl-carrier protein]:malonyl-CoA | NADPH + H+ + (2E)-Octenoyl-[acp] → NADP + Octanoyl-ACP | cytosol | 1.3.1.10, 2.3.1.85 | - | -
rxn05357: Hexanoyl-[acyl-carrier protein]:oxoacyl- and enoyl-reducing and | NADPH + H+ + (2E)-Hexenoyl-[acp] → NADP + Hexanoyl-ACP | cytosol | 1.3.1.10, 2.3.1.85 | - | -
rxn05347: Acyl-[acyl-carrier-protein]:malonyl-[acyl-carrier-protein] | H+ + Malonyl-acyl-carrierprotein- + Acetyl-ACP → CO2 + Acetoacetyl-ACP + ACP | cytosol | 2.3.1.41, 2.3.1.85, 2.3.1.86, 2.3.1.179, 2.3.1.180 | - | -
rxn05339: (3R)-3-Hydroxybutanoyl-[acyl-carrier protein]:NADP+ oxidoreductase | NADP + (R)-3-Hydroxybutanoyl-[acyl-carrier protein] ⇌ NADPH + H+ + Acetoacetyl-ACP | cytosol | 1.1.1.100, 2.3.1.85, 2.3.1.86 | - | -
rxn00947: Palmitate:CoA ligase (AMP-forming) | ATP + CoA + H+ + Palmitate → PPi + AMP + Palmitoyl-CoA | cytosol | 6.2.1.3 | - | -
rxn05329: (3R)-3-Hydroxybutanoyl-[acyl-carrier-protein] hydro-lyase | (R)-3-Hydroxybutanoyl-[acyl-carrier protein] ⇌ H2O + But-2-enoyl-[acyl-carrier protein] | cytosol | 4.2.1.58 | - | -
rxn05322: Butyryl-[acyl-carrier protein]:malonyl-CoA | NADH + H+ + But-2-enoyl-[acyl-carrier protein] → NAD + Butyryl-ACP | cytosol | 1.3.1.9, 2.3.1.86 | - | -
rxn05353: Butyryl-[acyl-carrier protein]:malonyl-CoA | NADPH + H+ + But-2-enoyl-[acyl-carrier protein] → NADP + Butyryl-ACP | cytosol | 1.3.1.10 | - | -
rxn06251: Oleoyl-[acyl-carrier-protein] hydrolase | H2O + Octadecenoyl-ACP → H+ + Oleate + ACP | cytosol | 3.1.2.14 | - | -
rxn07577: 3oxoacyl-acp reductase (c18:0) | NADPH + H+ + 3-Oxostearoyl-[acp] → NADP + 3-Hydroxystearoyl-[acp] | cytosol | 1.1.1.100 | - | -
rxn07578: 3hydroxyacyl-acp dehydratase (c18:0) | H2O + (2E)-Octadecenoyl-[acp] → 3-Hydroxystearoyl-[acp] | cytosol | 4.2.1.- | - | -
rxn07579 | NADH + H+ + (2E)-Octadecenoyl-[acp] → NAD + Stearoyl-[acyl-carrier protein] | cytosol | 1.3.1.- | - | -
rxn09456: fatty-acyl-ACP hydrolase | H2O + Octadecanoyl-ACP → H+ + ocdca + ACP | cytosol | 3.1.2.14 | - | -